One subsystem of SRR22360832_bin.23 (ParkinsonLab/Chicken_microbiome), a genome-scale metabolic model of Candidatus Scatosoma pullistercoris: 6 reactions and 3 genes.

reaction | equation | compartment | EC | gene rule | PMID
ATP:nicotinamide-nucleotide adenylyltransferase | Nicotinamide ribonucleotide + ATP <=> NAD + PPi | cytosol | 2.7.7.18 | - | -
glycerone phosphate:iminosuccinate alkyltransferase (cyclizing) | Iminoaspartate + Glycerone-phosphate => 2 H2O + Phosphate + Quinolinate | cytosol | 2.5.1.72 | k141_177932_11259_10375 | -
Nicotinate-nucleotide:pyrophosphate phosphoribosyltransferase (carboxylating) | H+ + PRPP + Quinolinate => PPi + CO2 + Nicotinate ribonucleotide | cytosol | 2.4.2.19 | k141_96110_9616_8807 | -
ATP:nicotinamide-nucleotide adenylyltransferase | ATP + Nicotinate ribonucleotide <=> PPi + Deamido-NAD | cytosol | 2.7.7.18 | - | -
deamido-NAD+:ammonia ligase (AMP-forming) | ATP + NH3 + Deamido-NAD => NAD + AMP + 2 H+ + PPi | cytosol | 6.3.5.1 | k141_191144_3493_1658 | -
Deamido-NAD+:L-glutamine amido-ligase (AMP-forming) | H2O + ATP + Deamido-NAD + L-Glutamine => NAD + AMP + 2 H+ + PPi + L-Glutamate | cytosol | 6.3.5.1 | k141_191144_3493_1658 | -

Genes: k141_191144_3493_1658, k141_96110_9616_8807, k141_177932_11259_10375

Subsystem: NAD de novo biosynthesis III